Protein biosynthesis > aminoacyl-tRNA synthetase activities > methionine-tRNA ligase
Arabidopsis thaliana, MapMan bin assignment (MapMan store resource 532)

Identifier: 17.2.14
Parent bin: Protein biosynthesis > aminoacyl-tRNA synthetase activities

Genes assigned to this bin (3):
- OVA1 (methionyl-tRNA synthetase / methionine-tRNA ligase / MetRS (cpMetRS))
- AT4G13780 (methionine-tRNA ligase, putative / methionyl-tRNA synthetase, putative / MetRS)
- AT2G40660 (Nucleic acid-binding, OB-fold-like protein)
